Organism: Beta vulgaris
Source: MapMan bin assignment (PLAZA 5.0)

Component AUG1 (2):
EL10Ac3g07207 EL10Ac6g14020

Accessory component GIP1 (1):
EL10Ac4g09929

Component AUG2 (1):
EL10Ac7g17335

Component AUG3 (1):
EL10Ac5g10627

Component AUG4 (1):
EL10Ac2g03146

Component AUG5 (1):
EL10Ac2g04440

Component AUG6 (1):
EL10Ac4g08610

Component AUG7 (1):
EL10Ac1g00530

Component AUG8 (1):
EL10Ac8g18925

Accessory component EDE1 (1):
EL10Ac3g05668

MapMan bin: Cytoskeleton organisation > microtubular network > microtubule Tubulin heterodimer formation > Augmin gamma-Tubulin Ring Complex recruiting complex
Identifier: 20.1.2.2
Parent bin: Cytoskeleton organisation > microtubular network > microtubule Tubulin heterodimer formation
Child terms with annotated genes: Cytoskeleton organisation > microtubular network > microtubule Tubulin heterodimer formation > Augmin gamma-Tubulin Ring Complex recruiting complex > component AUG1 (2); Cytoskeleton organisation > microtubular network > microtubule Tubulin heterodimer formation > Augmin gamma-Tubulin Ring Complex recruiting complex > accessory component GIP1 (1); Cytoskeleton organisation > microtubular network > microtubule Tubulin heterodimer formation > Augmin gamma-Tubulin Ring Complex recruiting complex > component AUG2 (1); Cytoskeleton organisation > microtubular network > microtubule Tubulin heterodimer formation > Augmin gamma-Tubulin Ring Complex recruiting complex > component AUG3 (1); Cytoskeleton organisation > microtubular network > microtubule Tubulin heterodimer formation > Augmin gamma-Tubulin Ring Complex recruiting complex > component AUG4 (1); Cytoskeleton organisation > microtubular network > microtubule Tubulin heterodimer formation > Augmin gamma-Tubulin Ring Complex recruiting complex > component AUG5 (1); Cytoskeleton organisation > microtubular network > microtubule Tubulin heterodimer formation > Augmin gamma-Tubulin Ring Complex recruiting complex > component AUG6 (1); Cytoskeleton organisation > microtubular network > microtubule Tubulin heterodimer formation > Augmin gamma-Tubulin Ring Complex recruiting complex > component AUG7 (1); Cytoskeleton organisation > microtubular network > microtubule Tubulin heterodimer formation > Augmin gamma-Tubulin Ring Complex recruiting complex > component AUG8 (1); Cytoskeleton organisation > microtubular network > microtubule Tubulin heterodimer formation > Augmin gamma-Tubulin Ring Complex recruiting complex > accessory component EDE1 (1)
